Adenosylcobalamin biosynthesis in Antarctobacter albus

Class: Cofactor biosynthesis. Proteins placed by automatic annotation (unreviewed entries).

Sub-pathway: cob(II)yrinate a,c-diamide from precorrin-2 (aerobic route)
Step 9 of 10: hydrogenobyrinic acid a,c-diamide synthase (glutamine-hydrolyzing) (EC 6.3.5.9). Genes: cobB_2 (OA50_05225, A0A0B3SI21)
  hydrogenobyrinate + 2 L-glutamine + 2 ATP + 2 H2O = hydrogenobyrinate a,c-diamide + 2 L-glutamate + 2 ADP + 2 phosphate + 2 H(+) [RHEA:12544]

Sub-pathway: adenosylcobalamin from cob(II)yrinate a,c-diamide
Step 2 of 7: corrinoid adenosyltransferase (EC 2.5.1.17). Genes: OA50_05237 (A0A0B3S0V5)
  2 cob(II)yrinate a,c diamide + reduced [electron-transfer flavoprotein] + 2 ATP = 2 adenosylcob(III)yrinate a,c-diamide + 2 triphosphate + oxidized [electron-transfer flavoprotein] + 3 H(+) [RHEA:11528]
  2 cob(II)alamin + reduced [electron-transfer flavoprotein] + 2 ATP = 2 adenosylcob(III)alamin + 2 triphosphate + oxidized [electron-transfer flavoprotein] + 3 H(+) [RHEA:28671]
Step 2 of 7: corrinoid adenosyltransferase (EC 2.5.1.17). Genes: OA50_00759 (A0A0B3S3X8)
  2 cob(II)alamin + reduced [electron-transfer flavoprotein] + 2 ATP = 2 adenosylcob(III)alamin + 2 triphosphate + oxidized [electron-transfer flavoprotein] + 3 H(+) [RHEA:28671]
  2 cob(II)yrinate a,c diamide + reduced [electron-transfer flavoprotein] + 2 ATP = 2 adenosylcob(III)yrinate a,c-diamide + 2 triphosphate + oxidized [electron-transfer flavoprotein] + 3 H(+) [RHEA:11528]
Step 5 of 7: adenosylcobinamide-phosphate guanylyltransferase (EC 2.7.7.62); adenosylcobinamide kinase (EC 2.7.1.156). Genes: OA50_05245 (A0A0B3SI36)
  adenosylcob(III)inamide phosphate + GTP + H(+) = adenosylcob(III)inamide-GDP + diphosphate [RHEA:22712]
  adenosylcob(III)inamide + ATP = adenosylcob(III)inamide phosphate + ADP + H(+) [RHEA:15769]
  adenosylcob(III)inamide + GTP = adenosylcob(III)inamide phosphate + GDP + H(+) [RHEA:15765]
Step 7 of 7: adenosylcobinamide-GDP ribazoletransferase (EC 2.7.8.26). Genes: cobS_2 (OA50_05247, A0A0B3S0W3)
  alpha-ribazole + adenosylcob(III)inamide-GDP = adenosylcob(III)alamin + GMP + H(+) [RHEA:16049]
  alpha-ribazole 5'-phosphate + adenosylcob(III)inamide-GDP = adenosylcob(III)alamin 5'-phosphate + GMP + H(+) [RHEA:23560]
Step 7 of 7: adenosylcobinamide-GDP ribazoletransferase (EC 2.7.8.26). Genes: cobS (OA50_01677, A0A0B3STA2)
  alpha-ribazole 5'-phosphate + adenosylcob(III)inamide-GDP = adenosylcob(III)alamin 5'-phosphate + GMP + H(+) [RHEA:23560]
  alpha-ribazole + adenosylcob(III)inamide-GDP = adenosylcob(III)alamin + GMP + H(+) [RHEA:16049]

Not placed at a step:
Other members. Genes: OA50_05226 (A0A0B3RG58), OA50_05231 (A0A0B3RG61), OA50_05228 (A0A0B3RQS1), cobK (OA50_05229, A0A0B3RTY2), OA50_03173 (A0A0B3RVJ2), OA50_05232 (A0A0B3S0V1), cobD (OA50_05242, A0A0B3S0V9), cobJ (OA50_05230, A0A0B3SI26), cobQ (OA50_05240, A0A0B3SI32)
